# Coenzyme metabolism > FMN/FAD biosynthesis > pyrimidine deaminase (PyrD)

Organism: Coffea canephora
Source: MapMan bin assignment (PLAZA 5.0)

Genes assigned to this bin (1):
- Cc02_g37880

Identifier: 7.10.4
Parent bin: Coenzyme metabolism > FMN/FAD biosynthesis
